Glutamine biosynthesis in Brevinematales bacterium NS

Genome GCA_025266855.1 (Spirochaetota); 4 of 6 orthologous groups present.

- GltB1, Glutamate synthase domain 1 (COG0067; EC 1.4.1.13): BREVNS_1587 (QJR22337.1, 367 aa)
- GltB2, Glutamate synthase domain 2 (COG0069; EC 1.4.1.13): BREVNS_0698 (QJR21448.1, 546 aa), BREVNS_1585 (QJR22335.1, 510 aa)
- GltB3, Glutamate synthase domain 3 (COG0070; EC 1.4.1.13): BREVNS_1586 (QJR22336.1, 276 aa)
- GltD, NADPH-dependent glutamate synthase small chain (COG0493; EC 1.4.1.13): BREVNS_2070 (QJR22820.1, 460 aa)
Not found in this genome: GdhA (COG0334), GlnA (COG0174)
